Terpenoid backbone biosynthesis in Drosophila grimshawi
Subsystem of Path2Models BMID000000141261, a genome-scale metabolic model of Drosophila grimshawi. It holds 15 reactions and 18 genes.
The model assigns no subsystems; reactions are grouped by the KEGG pathway of their KEGG reaction, so a group may be only a fragment of its pathway. Arrows are two-way because the pipeline did not curate directions.

1. acetyl-CoA:acetoacetyl-CoA C-acetyltransferase (thioester-hydrolysing, carboxymethyl-forming) (MNXR2982_i), EC 2.3.3.10, 4.1.3.5
   H(+) + CoA + (3S)-3-hydroxy-3-methylglutaryl-CoA(5-) ⇌ acetoacetyl-CoA(4-) + H2O + acetyl-CoA(4-)  (intracellular)
   Genes: LOC6561315
   KEGG R01978

2. Acetyl-CoA:acetyl-CoA C-acetyltransferase (MNXR341_i), EC 2.3.1.16, 2.3.1.9
   CoA + acetoacetyl-CoA(4-) ⇌ 2 acetyl-CoA(4-)  (intracellular)
   Genes: Acat2 or Acat1
   KEGG R00238

3. (R)-Mevalonate:NADP+ oxidoreductase (CoA acylating) (MNXR2981_i), EC 1.1.1.34
   2 H(+) + (3S)-3-hydroxy-3-methylglutaryl-CoA(5-) + 2 NADPH ⇌ CoA + (R)-mevalonate + 2 NADP(+)  (intracellular)
   Genes: Hmgcr
   KEGG R02082

4. ATP:(R)-mevalonate 5-phosphotransferase (MNXR3507_i), EC 2.7.1.36
   H(+) + (R)-5-phosphonatomevalonate(3-) + ADP ⇌ ATP + (R)-mevalonate  (intracellular)
   Genes: LOC6560012
   KEGG R02245

5. Isopentenyl-diphosphate delta3-delta2-isomerase (MNXR55657_i), EC 5.3.3.2
   Dimethylallyl diphosphate ⇌ Isopentenyl diphosphate  (intracellular)
   Genes: Idi
   KEGG R01123

6. ATP:(R)-5-diphosphomevalonate carboxy-lyase (adding ATP; isopentenyl-diphosphate-forming) (MNXR55296_i), EC 4.1.1.33
   H(+) + CO(2) + ADP + Isopentenyl diphosphate + phosphate ⇌ ATP + (R)-Mevalonate-5-diphosphate  (intracellular)
   Genes: Mvd
   KEGG R01121

7. ATP:(R)-5-phosphomevalonate phosphotransferase (MNXR55839_i), EC 2.7.4.2
   (R)-Mevalonate-5-diphosphate + ADP ⇌ H(+) + ATP + (R)-5-phosphonatomevalonate(3-)  (intracellular)
   Genes: LOC6566515
   KEGG R03245

8. GPPSYN-RXN (MNXR55238_i), EC 2.5.1.1, 2.5.1.10, 2.5.1.29
   Dimethylallyl diphosphate + Isopentenyl diphosphate ⇌ Geranyl diphosphate + diphosphate(3-)  (intracellular)
   Genes: qm or Fpps
   KEGG R01658

9. Geranyl-diphosphate:isopentenyl-diphosphate geranyltrans-transferase (MNXR55607_i), EC 2.5.1.1, 2.5.1.10, 2.5.1.29
   Geranyl diphosphate + Isopentenyl diphosphate ⇌ diphosphate(3-) + Farnesyl diphosphate  (intracellular)
   Genes: qm or Fpps
   KEGG R02003

10. trans,trans-Farnesyl-diphosphate:isopentenyl-diphosphate farnesyltranstransferase (MNXR55435_i), EC 2.5.1.29
   Farnesyl diphosphate + Isopentenyl diphosphate ⇌ diphosphate(3-) + Geranylgeranyl diphosphate  (intracellular)
   Genes: qm
   KEGG R02061

11. (2E,6E)-farnesyl-diphosphate:isopentenyl-diphosphate cistransferase (adding 10-55 isopentenyl units) (MNXR59880_i), EC 2.5.1.87
   Farnesyl diphosphate + Isopentenyl diphosphate ⇌ diphosphate(3-) + Dehydrodolichol diphosphate  (intracellular)
   Genes: Dhdds
   KEGG R05556

12. (2E,6E)-farnesyl-diphosphate:isopentenyl-diphosphate farnesyltranstransferase (adding 7 isopentenyl units) (MNXR61076_i), EC 2.5.1.91
   H(+) + Farnesyl diphosphate + 7 Isopentenyl diphosphate ⇌ 7 diphosphate(3-) + all-trans-decaprenyl diphosphate  (intracellular)
   Genes: Pdss2 or qless
   KEGG R09249

13. farnesyl-diphosphate:protein-cysteine farnesyltransferase (MNXR61242_i), EC 2.5.1.58
   Farnesyl diphosphate + Protein-cysteine ⇌ diphosphate(3-) + S-Farnesyl protein  (intracellular)
   Genes: Fnta or Fntb
   KEGG R09844

14. CAAX protease (MNXR61243_i), EC 3.4.22.-, 3.4.24.84
   H2O + S-Farnesyl protein ⇌ a peptide + Protein C-terminal S-farnesyl-L-cysteine  (intracellular)
   Genes: Sras or ste24a
   KEGG R09845

15. S-Adenosyl-L-methionine:protein-C-terminal-S-farnesyl-L-cysteine O-methyltransferase (MNXR36048_i), EC 2.1.1.100
   S-adenosyl-L-homocysteine + Protein C-terminal S-farnesyl-L-cysteine methyl ester ⇌ S-adenosyl-L-methionine + Protein C-terminal S-farnesyl-L-cysteine  (intracellular)
   Genes: Dgri_GH23306
   KEGG R04496